Organism: Homo sapiens
Modification: phosphorylation
Evidence: text mining, prediction, high-throughput screens or automatic expansion of pathway diagrams; not curated as such by hand; the effect may be indirect

Proteins and sites reported downstream:
- EGFR: Tyr869 [REACH, Sparser; PMID 21637383, 23764065]; Tyr1092 [Sparser; PMID 32923966]; Tyr1197 [REACH, Sparser; PMID 21637383, 32923966]
- FOXO3: Ser253 [REACH; PMID 33614226]
- GJA1: Ser262 [REACH, Sparser; PMID 30419280]
- GSK3B: Ser9 [REACH; PMID 20599907]
- HDAC2: Ser394 [REACH, Sparser; PMID 24152730]
- HDAC4: Ser632 [REACH; PMID 24152730]
- HDAC5: Ser259 [REACH, Sparser; PMID 24152730]; Ser498 [Sparser; PMID 24152730]
- IRS1: Ser307 [BEL-Large-Corpus; PMID 15802620]
- IRS2: Ser306 [Sparser; PMID 23775122]
- KLHL3: Ser433 [Sparser; PMID 32852625]
- MAP3K7: Ser439 [REACH; PMID 30111748]
- NOS3: Ser1179 [REACH, Sparser; PMID 16980435]
- PRKCE: Ser729 [REACH; PMID 20350291]
- PRKD1: Ser910 [Sparser; PMID 19961896]
- PTK2: Tyr397 [REACH, Sparser; PMID 20705914, 21852560]; Ser843 [REACH, Sparser; PMID 17240116]; Tyr861 [REACH, Sparser; PMID 21852560]; Ser910 [REACH, Sparser; PMID 17240116]; Tyr925 [REACH, Sparser; PMID 21852560]
- PTK2B: Tyr402 [Sparser; PMID 21852560]
- RELA: Ser536 [REACH, Sparser; PMID 17008051, 20492449, 24877606]
- SLC2A1: Ser226 [REACH; PMID 30087656]
- STAT3: Tyr705 [REACH, Sparser; PMID 18411006, 32362823]; Ser727 [REACH, Sparser; PMID 18411006]
- TP53: Ser392 [REACH; PMID 24098521]
- ULK1: Ser556 [REACH; PMID 25625009]

Upstream protein: AGT
Protein name: Angiotensinogen